DTDP-L-rhamnose biosynthesis in marine gamma proteobacterium HTCC2143

Class: Carbohydrate biosynthesis. Proteins placed by automatic annotation (unreviewed entries).

Member: dTDP-4-dehydrorhamnose 3,5-epimerase (EC 5.1.3.13). Genes: GP2143_15991 (A0Y9G8)
  dTDP-4-dehydro-6-deoxy-alpha-D-glucose = dTDP-4-dehydro-beta-L-rhamnose [RHEA:16969]
Member: dTDP-4-dehydrorhamnose reductase (EC 1.1.1.133). Genes: GP2143_15996 (A0Y9G9), GP2143_01345 (A0YGK7)
  dTDP-beta-L-rhamnose + NADP(+) = dTDP-4-dehydro-beta-L-rhamnose + NADPH + H(+) [RHEA:21796]
